A KEGG organism pathway
Organism: Phocoena sinus (vaquita) (Eukaryotes > Animals > Mammals > Artiodactyla)
The steps and any description are KEGG's general ones. This genome's genes are matched to them by orthology.

## Interactions and regulation (reference wiring, genes placed by orthology)
- Key: -> activation, -| inhibition, => induced expression, =| repressed expression, --- binding, -+- dissociation, ..> indirect effect, -/- lost interaction, ... state change.
- LYN phosphorylates CD79A, CD79B, BTK, SYK and CD19
- LYN -> DAPP1 (phosphorylation)
- LYN -> BANK1
- SYK phosphorylates BLNK and PLCG2
- SYK -> PIK3AP1 (phosphorylation)
- BLNK --- BTK; GRB2
- BTK phosphorylates PLCG2
- PLCG2 --- BLNK
- PLCG2 is linked to RASGRP3 and PRKCB via Diacylglycerol
- PLCG2 -> D-myo-Inositol 1,4,5-trisphosphate
- PRKCB -> CARD11 (phosphorylation)
- RASGRP3 -> HRAS group (HRAS, KRAS, NRAS, 116751649 [HRAS])
- HRAS group ..> FOS/JUN
- HRAS group -> RAF1
- RAF1 -> MAP2K1/MAP2K2 (phosphorylation)
- MAP2K1/MAP2K2 -> MAPK1/MAPK3 (phosphorylation)
- MAPK1/MAPK3 -> FOS/JUN (phosphorylation)
- GRB2 --- SOS2/SOS1
- SOS2/SOS1 -> RASGRP3
- PIK3AP1 --- PIK3CD group (PIK3CD, PIK3CB, PIK3CA, PIK3R1, PIK3R2, 116742613 [PIK3R1_2_3])
- PIK3CD group is linked to AKT2/AKT1/AKT3 via Phosphatidylinositol-3,4,5-trisphosphate
- AKT2/AKT1/AKT3 -| GSK3B (phosphorylation)
- AKT2/AKT1/AKT3 phosphorylates the complex of IKBKB + IKBKG + CHUK
- DAPP1 -> RAC1 group (RAC1, RAC2, RAC3, 116761737 [RAC1])
- BANK1 --- PLCG2
- CD19 -> PIK3CD group; VAV3/VAV1/VAV2
- PTPN6 --- 116743885 [LILR]; CD22; CD72
- PTPN6 -| BTK; SYK (dephosphorylation)
- BLK --- BANK1
- BLK -> PLCG2 (phosphorylation)
- VAV3/VAV1/VAV2 --- BLNK
- VAV3/VAV1/VAV2 -> RAC1 group
- Calcium cation -> PPP3CB group (PPP3CB, PPP3CA, PPP3CC, PPP3R2, PPP3R1)
- PPP3CB group dephosphorylates NFATC2/NFATC1/NFATC3
- INPP5D/INPPL1 --- FCGR2B
- INPP5D/INPPL1 -| Phosphatidylinositol-3,4,5-trisphosphate (dephosphorylation)
- the complex of MALT1 + BCL10 + CARD11 -> IKBKG (ubiquitination)
- IKBKB phosphorylates NFKBIB/NFKBIA/NFKBIE
- NFKBIB/NFKBIA/NFKBIE -+- NFKB1/RELA

## Genes
- PIK3CD (116751286): phosphatidylinositol 4,5-bisphosphate 3-kinase catalytic subunit delta isoform isoform X1 [K00922; EC 2.7.1.153]
- PIK3CB (116752953): phosphatidylinositol 4,5-bisphosphate 3-kinase catalytic subunit beta isoform isoform X1 [K00922; EC 2.7.1.153]
- PIK3CA (116752990): phosphatidylinositol 4,5-bisphosphate 3-kinase catalytic subunit alpha isoform [K00922; EC 2.7.1.153]
- NFKB1 (116754222): nuclear factor NF-kappa-B p105 subunit isoform X1 [K02580]
- NFKBIB (116743662): NF-kappa-B inhibitor beta [K02581]
- 116742613: phosphoinositide-3-kinase regulatory subunit alpha/beta/delta [K02649]
- PIK3R1 (116750604): phosphatidylinositol 3-kinase regulatory subunit alpha isoform X1 [K02649]
- PIK3R2 (116751944): phosphatidylinositol 3-kinase regulatory subunit beta [K02649]
- 116751649: uncharacterized protein LOC116751649 [K02833]
- HRAS (116757893): GTPase HRas isoform X1 [K02833]
- GSK3B (116752844): glycogen synthase kinase-3 beta isoform X1 [K03083; EC 2.7.11.26]
- INPP5D (116756956): phosphatidylinositol 3,4,5-trisphosphate 5-phosphatase 1 [K03084; EC 3.1.3.86]
- SOS2 (116747062): son of sevenless homolog 2 [K03099]
- SOS1 (116764289): son of sevenless homolog 1 isoform X1 [K03099]
- CR2 (116760650): complement receptor type 2 isoform X1 [K04012]
- PPP3CB (116741444): serine/threonine-protein phosphatase 2B catalytic subunit beta isoform isoform X1 [K04348; EC 3.1.3.16]
- PPP3CA (116753887): serine/threonine-protein phosphatase 2B catalytic subunit alpha isoform isoform X1 [K04348; EC 3.1.3.16]
- PPP3CC (116755228): serine/threonine-protein phosphatase 2B catalytic subunit gamma isoform isoform X1 [K04348; EC 3.1.3.16]
- GRB2 (116746378): growth factor receptor-bound protein 2 [K04364]
- RAF1 (116761625): RAF proto-oncogene serine/threonine-protein kinase isoform X1 [K04366; EC 2.7.11.1]
- MAP2K1 (116747589): LOW QUALITY PROTEIN: dual specificity mitogen-activated protein kinase kinase 1 [K04368; EC 2.7.12.2]
- MAP2K2 (116751189): dual specificity mitogen-activated protein kinase kinase 2 [K04369; EC 2.7.12.2]
- MAPK1 (116738910): mitogen-activated protein kinase 1 [K04371; EC 2.7.11.24]
- MAPK3 (116740620): mitogen-activated protein kinase 3 isoform X1 [K04371; EC 2.7.11.24]
- FOS (116749519): proto-oncogene c-Fos [K04379]
- RAC1 (116739565): ras-related C3 botulinum toxin substrate 1 [K04392]
- 116761737: LOW QUALITY PROTEIN: ras-related C3 botulinum toxin substrate 1-like [K04392]
- NFATC1 (116765202): nuclear factor of activated T-cells, cytoplasmic 1 isoform X1 [K04446]
- JUN (116761115): transcription factor AP-1 [K04448]
- AKT2 (116743673): RAC-beta serine/threonine-protein kinase [K04456; EC 2.7.11.1]
- AKT1 (116748950): RAC-alpha serine/threonine-protein kinase isoform X1 [K04456; EC 2.7.11.1]
- AKT3 (116759669): RAC-gamma serine/threonine-protein kinase isoform X1 [K04456; EC 2.7.11.1]
- CHUK (116741676): inhibitor of nuclear factor kappa-B kinase subunit alpha isoform X1 [K04467; EC 2.7.11.10]
- NFKBIA (116749797): NF-kappa-B inhibitor alpha [K04734]
- RELA (116758150): transcription factor p65 isoform X1 [K04735]
- PTPN6 (116760131): tyrosine-protein phosphatase non-receptor type 6 [K05697; EC 3.1.3.48]
- VAV3 (116748371): guanine nucleotide exchange factor VAV3 [K05730]
- VAV1 (116751236): proto-oncogene vav isoform X1 [K05730]
- VAV2 (116755111): guanine nucleotide exchange factor VAV2 isoform X1 [K05730]
- LYN (116742719): tyrosine-protein kinase Lyn isoform X1 [K05854; EC 2.7.10.2]
- SYK (116755719): tyrosine-protein kinase SYK isoform X1 [K05855; EC 2.7.10.2]
- PLCG2 (116744707): LOW QUALITY PROTEIN: 1-phosphatidylinositol 4,5-bisphosphate phosphodiesterase gamma-2 [K05859; EC 3.1.4.11]
- NFKBIE (116761653): NF-kappa-B inhibitor epsilon [K05872]
- PPP3R2 (116755488): LOW QUALITY PROTEIN: calcineurin subunit B type 2 [K06268]
- PPP3R1 (116764139): calcineurin subunit B type 1 [K06268]
- CD19 (116740545): B-lymphocyte antigen CD19 isoform X1 [K06465]
- CD22 (116744557): CD22 antigen [K06467]
- CD72 (116755906): CD72 antigen [K06504]
- CD79A (116744447): CD79A antigen [K06506]
- CD79B (116744936): CD79B antigen [K06507]
- CD81 (116757986): CD81 antigen isoform X1 [K06508]
- 116743885: leukocyte immunoglobulin-like receptor subfamily A member 6 [K06512]
- IKBKB (116746707): inhibitor of nuclear factor kappa-B kinase subunit beta isoform X1 [K07209; EC 2.7.11.10]
- IKBKG (116747398): NF-kappa-B essential modulator isoform X1 [K07210]
- CARD11 (116739808): caspase recruitment domain-containing protein 11 isoform X1 [K07367]
- BCL10 (116740606): B-cell lymphoma/leukemia 10 [K07368]
- MALT1 (116765094): mucosa-associated lymphoid tissue lymphoma translocation protein 1 isoform X1 [K07369; EC 3.4.22.-]
- BTK (116747469): tyrosine-protein kinase BTK isoform X1 [K07370; EC 2.7.10.2]
- BLNK (116741272): B-cell linker protein isoform X1 [K07371]
- KRAS (116760326): GTPase KRas isoform X1 [K07827]
- NRAS (116739088): GTPase NRas [K07828]
- RAC2 (116760236): ras-related C3 botulinum toxin substrate 2 isoform X1 [K07860]
- RAC3 (116745822): ras-related C3 botulinum toxin substrate 3 isoform X1 [K07861]
- BLK (116755991): tyrosine-protein kinase Blk [K08890; EC 2.7.10.2]
- DAPP1 (116754658): dual adapter for phosphotyrosine and 3-phosphotyrosine and 3-phosphoinositide [K12229]
- PIK3AP1 (116741393): phosphoinositide 3-kinase adapter protein 1 isoform X1 [K12230]
- RASGRP3 (116764722): ras guanyl-releasing protein 3 isoform X1 [K12362]
- FCGR2B (116758779): low affinity immunoglobulin gamma Fc region receptor II-b isoform X1 [K12560]
- INPPL1 (116758040): phosphatidylinositol 3,4,5-trisphosphate 5-phosphatase 2 isoform X1 [K15909; EC 3.1.3.86]
- NFATC2 (116740306): nuclear factor of activated T-cells, cytoplasmic 2 isoform X1 [K17332]
- NFATC3 (116744362): nuclear factor of activated T-cells, cytoplasmic 3 isoform X1 [K17333]
- PRKCB (116739537): protein kinase C beta type isoform X1 [K19662; EC 2.7.11.13]
- BANK1 (116754295): B-cell scaffold protein with ankyrin repeats [K26239]

The pathway described above: B cell receptor signaling pathway - Phocoena sinus (vaquita)
KEGG pathway psiu04662
Class: Organismal Systems > Immune system
